D-myo-inositol (1,4,5)-trisphosphate degradation in Scytosiphon promiscuus
Subsystem of 16bestgem Scytosiphon promiscuus MALE, a genome-scale metabolic model of Scytosiphon promiscuus. It holds 3 reactions and 18 genes.

- H2O + D-myo-inositol (1,4,5)-trisphosphate -> D-myo-inositol (1,4)-bisphosphate + phosphate in the cytosol. inositol-1,3,4,5-tetrakisphosphate 5-phosphatase, encoded by (S_promiscuus_M_contig23_6633_1) or (S_promiscuus_M_contig20_5903_1) or (S_promiscuus_M_contig29_8481_1 and S_promiscuus_M_contig13_2258_1) or (S_promiscuus_M_contig14_3095_1 and S_promiscuus_M_contig10_1294_1) or (S_promiscuus_M_contig13_2258_1) or (S_promiscuus_M_contig29_8481_1) or (S_promiscuus_M_contig15_3164_1) or (S_promiscuus_M_contig25_7225_1).
- D-myo-inositol (1,4)-bisphosphate + H2O -> phosphate + 1D-myo-inositol 4-monophosphate in the cytosol. D-myo-Inositol-1,4-bisphosphate 1-phosphohydrolase, encoded by (S_promiscuus_M_contig4_12084_1) or (S_promiscuus_M_contig11_1651_1) or (S_promiscuus_M_contig9_19073_1) or (S_promiscuus_M_contig35_10852_1 and S_promiscuus_M_contig11_1651_1).
- 1D-myo-inositol 4-monophosphate + H2O -> myo-inositol + phosphate in the cytosol. myo-Inositol 4-phosphate phosphahydrolase, encoded by (S_promiscuus_M_contig19_4461_1) or (S_promiscuus_M_contig16_3477_1) or (S_promiscuus_M_contig5_14834_1) or (S_promiscuus_M_contig9_19073_1) or (S_promiscuus_M_contig8_17917_1) or (S_promiscuus_M_contig3_8870_1) or (S_promiscuus_M_contig6_16012_1) or (S_promiscuus_M_contig8_17917_1 and S_promiscuus_M_contig16_3477_1) or (S_promiscuus_M_contig35_10852_1).

Genes: S_promiscuus_M_contig23_6633_1, S_promiscuus_M_contig20_5903_1, S_promiscuus_M_contig29_8481_1, S_promiscuus_M_contig13_2258_1, S_promiscuus_M_contig14_3095_1, S_promiscuus_M_contig10_1294_1, S_promiscuus_M_contig15_3164_1, S_promiscuus_M_contig25_7225_1, S_promiscuus_M_contig4_12084_1, S_promiscuus_M_contig11_1651_1, S_promiscuus_M_contig9_19073_1, S_promiscuus_M_contig35_10852_1, S_promiscuus_M_contig19_4461_1, S_promiscuus_M_contig16_3477_1, S_promiscuus_M_contig5_14834_1, S_promiscuus_M_contig8_17917_1, S_promiscuus_M_contig3_8870_1, S_promiscuus_M_contig6_16012_1